Peptidyl-diphthamide biosynthesis in Pan paniscus

Class: Protein modification. Proteins placed by automatic annotation (unreviewed entries).

Member: diphthine--ammonia ligase (EC 6.3.1.14). Genes: ENSPPAG00000007244.1 (A0A2R8Z9F9)
  diphthine-[translation elongation factor 2] + NH4(+) + ATP = diphthamide-[translation elongation factor 2] + AMP + diphosphate + H(+) [RHEA:19753]
Member: 2-(3-amino-3-carboxypropyl)histidine synthase (EC 2.5.1.108). Genes: ENSPPAG00000033985.1 (A0A2R9AW62)
  L-histidyl-[translation elongation factor 2] + S-adenosyl-L-methionine = 2-[(3S)-amino-3-carboxypropyl]-L-histidyl-[translation elongation factor 2] + S-methyl-5'-thioadenosine + H(+) [RHEA:36783]
Member: diphthine methyl ester synthase (EC 2.1.1.314). Genes: ENSPPAG00000030165.1 (A0A2R9AF90)
  2-[(3S)-amino-3-carboxypropyl]-L-histidyl-[translation elongation factor 2] + 4 S-adenosyl-L-methionine = diphthine methyl ester-[translation elongation factor 2] + 4 S-adenosyl-L-homocysteine + 3 H(+) [RHEA:42652]
Other members. Genes: ENSPPAG00000039724.1 (A0A2R9BW78)
